MapMan bin: RNA processing > organelle machinery > RNA modification > C-to-U RNA editing > PPR-type RNA editing factor activities > RNA editing factor (SEL1/PDM1)
Species: Populus trichocarpa
Database: MapMan bin assignment (PLAZA 5.0)
Identifier: 16.11.3.3.4.39
Parent bin: RNA processing > organelle machinery > RNA modification > C-to-U RNA editing > PPR-type RNA editing factor activities

Genes assigned to this bin (1):
- LOC18099514 (pentatricopeptide repeat-containing protein At4g18520, chloroplastic)
